MapMan bin: Chromatin organisation > chromatin structure > DNA wrapping
Species: Punica granatum
Database: MapMan bin assignment (PLAZA 5.0)
Identifier: 12.1.1
Parent bin: Chromatin organisation > chromatin structure
Child terms with annotated genes: Chromatin organisation > chromatin structure > DNA wrapping > histone (H2A) (13); Chromatin organisation > chromatin structure > DNA wrapping > histone (H2B) (5); Chromatin organisation > chromatin structure > DNA wrapping > histone (H3) (10); Chromatin organisation > chromatin structure > DNA wrapping > histone (H4) (9)

Chromatin organisation > chromatin structure > DNA wrapping > histone (H2A) (13):
PGR004G1733 PGR031G1919 PGR031G2735 PGR031G3463 PGR031G3946 PGR044G0469 PGR044G1717 PGR083G1496 PGR083G1526 PGR083G2570 PGR119G1523 PGR119G2120 PGR142G0111

Chromatin organisation > chromatin structure > DNA wrapping > histone (H2B) (5):
- PGR004G0166
- PGR102G2144
- PGR102G2544
- PGR119G1750
- PGR142G0674

Chromatin organisation > chromatin structure > DNA wrapping > histone (H3) (10):
PGR083G0230, PGR119G0179, PGR119G2110, PGR119G1087, PGR119G0125, PGR004G1082, PGR102G3138, PGR102G1906, PGR042G0502, PGR102G1907

Chromatin organisation > chromatin structure > DNA wrapping > histone (H4) (9):
PGR031G0331 PGR031G0995 PGR031G2157 PGR102G1916 PGR004G0143 PGR102G1335 PGR044G2055 PGR119G1704 PGR102G2732
